Organism: Sediminitomix flava. Proteins placed by automatic annotation (unreviewed entries).

Sub-pathway: XMP from IMP
Step 1 of 1: IMP dehydrogenase (EC 1.1.1.205). Genes: guaB (BC781_10282, A0A315ZBK6)
  IMP + NAD(+) + H2O = XMP + NADH + H(+) [RHEA:11708]

Pathway: XMP biosynthesis via de novo pathway (purine metabolism) in Sediminitomix flava.
